Atrazine degradation - Bradyrhizobium brasilense CB627
KEGG pathway bbra00791
Organism: Bradyrhizobium brasilense CB627 (Prokaryotes > Bacteria > Alphaproteobacteria > Bradyrhizobium)
Genes are placed on KEGG's reference pathway by orthology. The organism may not use every step.
Class: Metabolism > Xenobiotics biodegradation and metabolism

Reactions:
- Urea => CO2. Urea + H2O <=> CO2 + 2 Ammonia (R00131, EC 3.5.1.5). Catalysed by urease subunit alpha: ureC (QA636_39545); urease subunit beta: QA636_39555; urease subunit gamma: QA636_39560.
- Urea => Urea-1-carboxylate. ATP + Urea + HCO3- <=> ADP + Orthophosphate + Urea-1-carboxylate (R00774, EC 6.3.4.6). Catalysed by urea/guanidine carboxylase: uca (QA636_37960).
- Urea-1-carboxylate => CO2. Urea-1-carboxylate + H2O <=> 2 CO2 + 2 Ammonia (R00005, EC 3.5.1.54). Catalysed by allophanate hydrolase: atzF (QA636_04200).
- Urea => HCO3-. Urea + 2 H2O <=> HCO3- + 2 Ammonia (R13420, EC 3.5.1.5). Catalysed by urease subunit alpha: ureC; urease subunit beta: QA636_39555; urease subunit gamma: QA636_39560.
- 1-Carboxybiuret => Urea-1,3-dicarboxylate. 1-Carboxybiuret + H2O <=> Urea-1,3-dicarboxylate + Ammonia (R12333, EC 3.5.1.131). Catalysed by 1-carboxybiuret hydrolase: QA636_04185.
- Biuret => Urea-1-carboxylate. Biuret + H2O <=> Urea-1-carboxylate + Ammonia (R05563, EC 3.5.1.84). Catalysed by biuret amidohydrolase: QA636_31945, QA636_31995.
- ATP + Guanidine + HCO3- <=> ADP + Orthophosphate + Carboxyguanidine (R13626, EC 6.3.4.26). Catalysed by urea/guanidine carboxylase: uca.
